A KEGG organism pathway
Organism: Shewanella khirikhana (Prokaryotes > Bacteria > other Gammaproteobacteria > Shewanella)
The steps and any description are KEGG's general ones. This genome's genes are matched to them by orthology.

Reactions
L-Aspartate => 4-Phospho-L-aspartate. ATP + L-Aspartate <=> ADP + 4-Phospho-L-aspartate (R00480, EC 2.7.2.4). Catalysed by aspartate kinase: lysC (STH12_00135), ask (STH12_00588); bifunctional aspartokinase / homoserine dehydrogenase 1: thrA (STH12_00433); bifunctional aspartokinase / homoserine dehydrogenase 2: metL (STH12_04232).
Sulfate => Adenylyl sulfate. ATP + Sulfate <=> Diphosphate + Adenylyl sulfate (R00529, EC 2.7.7.4). Catalysed by sulfate adenylyltransferase subunit 1: cysN (STH12_02766); sulfate adenylyltransferase subunit 2: cysD (STH12_02767).
Pyruvate + L-Aspartate 4-semialdehyde => (2S,4S)-4-Hydroxy-2,3,4,5-tetrahydrodipicolinate. L-Aspartate 4-semialdehyde + Pyruvate <=> (2S,4S)-4-Hydroxy-2,3,4,5-tetrahydrodipicolinate + H2O (R10147, EC 4.3.3.7). Catalysed by 4-hydroxy-tetrahydrodipicolinate synthase: dapA_2 (STH12_01598).
(2S,4S)-4-Hydroxy-2,3,4,5-tetrahydrodipicolinate => 2,3,4,5-Tetrahydrodipicolinate. 2,3,4,5-Tetrahydrodipicolinate + NAD+ + H2O <=> (2S,4S)-4-Hydroxy-2,3,4,5-tetrahydrodipicolinate + NADH + H+ (R04198, EC 1.17.1.8). Catalysed by 4-hydroxy-tetrahydrodipicolinate reductase: dapB (STH12_02298).
(2S,4S)-4-Hydroxy-2,3,4,5-tetrahydrodipicolinate => 2,3,4,5-Tetrahydrodipicolinate. 2,3,4,5-Tetrahydrodipicolinate + NADP+ + H2O <=> (2S,4S)-4-Hydroxy-2,3,4,5-tetrahydrodipicolinate + NADPH + H+ (R04199, EC 1.17.1.8). Catalysed by 4-hydroxy-tetrahydrodipicolinate reductase: dapB.
(S)-4-Hydroxymandelate => 4-Hydroxyphenylglyoxylate. (S)-4-Hydroxymandelate + Oxygen <=> 4-Hydroxyphenylglyoxylate + Hydrogen peroxide (R06633, EC 1.1.3.46). Catalysed by 4-hydroxymandelate oxidase: lldD (STH12_02859).

Other genes on the map
asd2 (STH12_01888): Aspartate-semialdehyde dehydrogenase 2 [K00133; EC 1.2.1.11]

Name of this pathway: Monobactam biosynthesis - Shewanella khirikhana
KEGG pathway skh00261
Class: Metabolism > Biosynthesis of other secondary metabolites
